One subsystem of EMBL GEMs Azospirillum brasilense Sp 7, a genome-scale metabolic model of Azospirillum brasilense Sp 7: 10 reactions and 9 genes.
The model file names no subsystems; reactions are grouped by the subsystem or pathway that their identifiers have in BiGG, VMH, KEGG or MetaCyc, so a group may be only a fragment of its pathway.

- 6-Phospho-D-gluconate → 2-Dehydro-3-deoxy-D-gluconate 6-phosphate + H2O in the cytosol. 6-phosphogluconate dehydratase (EC 4.2.1.12), encoded by edd.
- 2-Dehydro-3-deoxy-D-gluconate 6-phosphate → Glyceraldehyde 3-phosphate + Pyruvate in the cytosol. 2-dehydro-3-deoxy-phosphogluconate aldolase (EC 4.1.2.55), encoded by eda.
- Glyceraldehyde 3-phosphate + Sedoheptulose 7-phosphate ⇌ D-Erythrose 4-phosphate + D-Fructose 6-phosphate in the cytosol. Transaldolase (EC 2.2.1.2), encoded by fsa.
- Sedoheptulose 1,7-bisphosphate ⇌ Dihydroxyacetone phosphate + D-Erythrose 4-phosphate in the cytosol. Sedoheptulose 1,7-bisphosphate D-glyceraldehyde-3-phosphate-lyase (EC 4.1.2.13), encoded by fbaA.
- D-Erythrose 4-phosphate + D-Xylulose 5-phosphate ⇌ D-Fructose 6-phosphate + Glyceraldehyde 3-phosphate in the cytosol. Transketolase (EC 2.2.1.1), encoded by tkt.
- Alpha-D-Ribose 5-phosphate + D-Xylulose 5-phosphate ⇌ Glyceraldehyde 3-phosphate + Sedoheptulose 7-phosphate in the cytosol. Transketolase (EC 2.2.1.1), encoded by tkt.
- ATP + Sedoheptulose 7-phosphate → ADP + H+ + Sedoheptulose 1,7-bisphosphate in the cytosol. Phosphofructokinase (s7p) (EC 2.7.1.11), encoded by OH82_RS21320.
- 6-Phospho-D-gluconate + NADP+ → CO2 + NADPH + D-Ribulose 5-phosphate in the cytosol. Phosphogluconate dehydrogenase (EC 1.1.1.44), encoded by WP_079285383.1.
- D-Ribulose 5-phosphate ⇌ D-Xylulose 5-phosphate in the cytosol. Ribulose 5-phosphate 3-epimerase (EC 5.1.3.1), encoded by rpe.
- Alpha-D-Ribose 5-phosphate ⇌ D-Ribulose 5-phosphate in the cytosol. Ribose-5-phosphate isomerase (EC 5.3.1.6), encoded by rpiB.

Genes: eda, edd, fbaA, WP_079285383.1, OH82_RS21320, rpe, rpiB, fsa, tkt

Subsystem: Pentose phosphate pathway